# One carbon pool by folate - Ensifer adhaerens OV14
KEGG pathway ead00670
Organism: Ensifer adhaerens OV14 (Prokaryotes > Bacteria > Alphaproteobacteria > Ensifer)
Genes are placed on KEGG's reference pathway by orthology. The organism may not use every step.
Class: Metabolism > Metabolism of cofactors and vitamins

C1-unit interconversion, prokaryotes (module M00140, complete in this genome)
Step 1: Tetrahydrofolate <=> 5,10-Methylenetetrahydrofolate. 5,10-Methylenetetrahydrofolate + Glycine + H2O <=> Tetrahydrofolate + L-Serine (R00945, EC 2.1.2.1). Catalysed by glycine hydroxymethyltransferase: glyA (OV14_2241).
Step 2: 5,10-Methylenetetrahydrofolate <=> 5,10-Methenyltetrahydrofolate. 5,10-Methylenetetrahydrofolate + NADP+ <=> 5,10-Methenyltetrahydrofolate + NADPH (R01220, EC 1.5.1.5). Catalysed by methylenetetrahydrofolate dehydrogenase (NADP+) / methenyltetrahydrofolate cyclohydrolase: folD2 (OV14_1606).
Step 3: 5,10-Methenyltetrahydrofolate <=> 10-Formyltetrahydrofolate. 5,10-Methenyltetrahydrofolate + H2O <=> 10-Formyltetrahydrofolate + H+ (R01655, EC 3.5.4.9). Catalysed by methylenetetrahydrofolate dehydrogenase (NADP+) / methenyltetrahydrofolate cyclohydrolase: folD2.
Step 4: 10-Formyltetrahydrofolate <=> Tetrahydrofolate. Tetrahydrofolate + Formate + ATP <=> ADP + Orthophosphate + 10-Formyltetrahydrofolate (R00943, EC 6.3.4.3). Catalysed by formate--tetrahydrofolate ligase: fhs (OV14_3863).

Further reactions
- 5-Methyltetrahydrofolate <=> Tetrahydrofolate. 5-Methyltetrahydrofolate + L-Homocysteine <=> Tetrahydrofolate + L-Methionine (R00946, EC 2.1.1.13). Catalysed by 5-methyltetrahydrofolate--homocysteine methyltransferase: metH (OV14_0524), OV14_3205, OV14_3229.
- Tetrahydrofolate <=> 5,10-Methylenetetrahydrofolate. [Protein]-S8-aminomethyldihydrolipoyllysine + Tetrahydrofolate <=> Dihydrolipoylprotein + 5,10-Methylenetetrahydrofolate + Ammonia (R04125, EC 2.1.2.10). Catalysed by glycine cleavage system T protein (aminomethyltransferase): gcvT (OV14_2903).
- 5,10-Methylenetetrahydrofolate <=> Dihydrofolate. dUMP + 5,10-Methylenetetrahydrofolate <=> Dihydrofolate + dTMP (R02101, EC 2.1.1.45). Catalysed by thymidylate synthase: thyA (OV14_3527).
- Dihydrofolate <=> Tetrahydrofolate. Tetrahydrofolate + NAD+ <=> Dihydrofolate + NADH + H+ (R00936, EC 1.5.1.3). Catalysed by dihydrofolate reductase: folA (OV14_3525).
- Dihydrofolate <=> Tetrahydrofolate. Tetrahydrofolate + NADP+ <=> Dihydrofolate + NADPH + H+ (R00939, EC 1.5.1.3). Catalysed by dihydrofolate reductase: folA.
- 5,10-Methylenetetrahydrofolate => 5-Methyltetrahydrofolate. 5-Methyltetrahydrofolate + NAD+ <=> 5,10-Methylenetetrahydrofolate + NADH + H+ (R07168, EC 1.5.1.54). Catalysed by methylenetetrahydrofolate reductase (NADH): metF (OV14_3608), OV14_3228.
- 5,10-Methenyltetrahydrofolate => Folinic acid. Folinic acid <=> 5,10-Methenyltetrahydrofolate + H2O (R02300, EC 2.1.2.10). Catalysed by glycine cleavage system T protein (aminomethyltransferase): gcvT.
- Folinic acid => 5,10-Methenyltetrahydrofolate. ATP + Folinic acid + H+ <=> ADP + Orthophosphate + 5,10-Methenyltetrahydrofolate (R02301, EC 6.3.3.2). Catalysed by 5-formyltetrahydrofolate cyclo-ligase: OV14_0241.
- 5,10-Methenyltetrahydrofolate => Tetrahydrofolate. 5'-Phosphoribosylglycinamide + 5,10-Methenyltetrahydrofolate + H2O <=> 5'-Phosphoribosyl-N-formylglycinamide + Tetrahydrofolate (R04326, EC 2.1.2.2). Catalysed by phosphoribosylglycinamide formyltransferase 1: purN (OV14_2209).
- 10-Formyltetrahydrofolate => Tetrahydrofolate. 10-Formyltetrahydrofolate + H2O <=> Formate + Tetrahydrofolate (R00944, EC 3.5.1.10). Catalysed by formyltetrahydrofolate deformylase: purU1 (OV14_a0108), purU3 (OV14_0464), purU1 (OV14_1035).
- 10-Formyltetrahydrofolate => Tetrahydrofolate. L-Methionyl-tRNA + 10-Formyltetrahydrofolate <=> Tetrahydrofolate + N-Formylmethionyl-tRNA (R03940, EC 2.1.2.9). Catalysed by methionyl-tRNA formyltransferase: OV14_1345.
- 10-Formyltetrahydrofolate <=> Tetrahydrofolate. 10-Formyltetrahydrofolate + 5'-Phosphoribosylglycinamide <=> Tetrahydrofolate + 5'-Phosphoribosyl-N-formylglycinamide (R04325, EC 2.1.2.2). Catalysed by phosphoribosylglycinamide formyltransferase 1: purN.
- 10-Formyltetrahydrofolate <=> Tetrahydrofolate. 10-Formyltetrahydrofolate + 1-(5'-Phosphoribosyl)-5-amino-4-imidazolecarboxamide <=> Tetrahydrofolate + 1-(5'-Phosphoribosyl)-5-formamido-4-imidazolecarboxamide (R04560, EC 2.1.2.3). Catalysed by phosphoribosylaminoimidazolecarboxamide formyltransferase / IMP cyclohydrolase: purH (OV14_0854).
- Folate => Tetrahydrofolate. Tetrahydrofolate + 2 NAD+ <=> Folate + 2 NADH + 2 H+ (R00937, EC 1.5.1.3). Catalysed by dihydrofolate reductase: folA.
- Folate => Tetrahydrofolate. Tetrahydrofolate + 2 NADP+ <=> Folate + 2 NADPH + 2 H+ (R00940, EC 1.5.1.3). Catalysed by dihydrofolate reductase: folA.
- Folate <=> Dihydrofolate. Dihydrofolate + NAD+ <=> Folate + NADH + H+ (R02235, EC 1.5.1.3). Catalysed by dihydrofolate reductase: folA.
- Folate <=> Dihydrofolate. Dihydrofolate + NADP+ <=> Folate + NADPH + H+ (R02236, EC 1.5.1.3). Catalysed by dihydrofolate reductase: folA.

Modules complete in this genome
- Tetrahydrofolate biosynthesis, GTP => THF (M00126)
- C1-unit interconversion, prokaryotes (M00140)
- Betaine biosynthesis, choline => betaine (M00555)
- Glycine cleavage system (M00621)
